# Chromatin organisation > DNA methylation > RNA-directed DNA methylation (RdDM) pathway > non-canonical RdDM pathway > protein factor (NERD)

Organism: Allium sativum
Source: MapMan bin assignment (PLAZA 5.0)

Genes assigned to this bin (4):
Asa2G02496, Asa2G05373, Asa7G03851, Asa8G05150

Identifier: 12.5.1.15.1
Parent bin: Chromatin organisation > DNA methylation > RNA-directed DNA methylation (RdDM) pathway > non-canonical RdDM pathway
